A KEGG organism pathway
Organism: Aquabacterium sp. J223 (Prokaryotes > Bacteria > Betaproteobacteria > Aquabacterium)
Derived from the reference map by orthology, which does not show that the pathway is active here.
Only part of this genome's gene assignments is listed here.

Reactions:
* L-Methionine => S-Adenosyl-L-methionine. Orthophosphate + Diphosphate + S-Adenosyl-L-methionine <=> ATP + L-Methionine + H2O (R00177, EC 2.5.1.6). Catalysed by S-adenosylmethionine synthetase: metK (LRS07_03965).

The pathway described above: Biosynthesis of various plant secondary metabolites - Aquabacterium sp. J223
KEGG pathway aqj00999
Class: Metabolism > Biosynthesis of other secondary metabolites
